Organism: Streptococcus hillyeri. Proteins placed by automatic annotation (unreviewed entries).

Member: tRNA (guanine(46)-N(7))-methyltransferase (EC 2.1.1.33). Genes: trmB (EAF07_08010, A0A3L9DPT4)
  guanosine(46) in tRNA + S-adenosyl-L-methionine = N(7)-methylguanosine(46) in tRNA + S-adenosyl-L-homocysteine [RHEA:42708]

Pathway: N(7)-methylguanine-tRNA biosynthesis (trna modification) in Streptococcus hillyeri.
